PpGpp biosynthesis in Photobacterium swingsii

Class: Purine metabolism. Proteins placed by automatic annotation (unreviewed entries).

Sub-pathway: ppGpp from GDP
Step 1 of 1: guanosine-3',5'-bis(diphosphate) 3'-diphosphatase (EC 3.1.7.2). Genes: C9I94_13750 (A0A0J8VAM9)
  guanosine 3',5'-bis(diphosphate) + H2O = GDP + diphosphate + H(+) [RHEA:14253]

Sub-pathway: ppGpp from GTP
Step 2 of 2: guanosine-5'-triphosphate,3'-diphosphate diphosphatase (EC 3.6.1.40). Genes: gppA (C9I94_13325, A0A2T3P550)
  guanosine 3'-diphosphate 5'-triphosphate + H2O = guanosine 3',5'-bis(diphosphate) + phosphate + H(+) [RHEA:13073]
